Organism: Triticum dicoccoides
Source: MapMan bin assignment (PLAZA 5.0)

Genes assigned to this bin (2):
- TRIDC3AG042820
- TRIDC3BG048860

MapMan bin: Cellular respiration > oxidative phosphorylation > NADH dehydrogenase complex > non-core modules > beta subcomplex > component NDUFB4
Identifier: 2.4.1.4.2.4
Parent bin: Cellular respiration > oxidative phosphorylation > NADH dehydrogenase complex > non-core modules > beta subcomplex
